# Lysine degradation - Terribacillus saccharophilus
KEGG pathway tap00310
Organism: Terribacillus saccharophilus (Prokaryotes > Bacteria > Bacilli > Terribacillus)
Projected from a reference pathway through KEGG orthologs, so not all of it need apply to this organism.
Class: Metabolism > Amino acid metabolism

[Reactions]
  5-Oxopentanoate <=> Glutarate. 5-Oxopentanoate + NAD+ + H2O <=> Glutarate + NADH + H+ (R02401, EC 1.2.1.20). Catalysed by succinate-semialdehyde dehydrogenase / glutarate-semialdehyde dehydrogenase: gabD (GZ22_00090).
  [Dihydrolipoyllysine-residue succinyltransferase] S-glutaryldihydrolipoyllysine => Glutaryl-CoA. Glutaryl-CoA + Enzyme N6-(dihydrolipoyl)lysine <=> CoA + [Dihydrolipoyllysine-residue succinyltransferase] S-glutaryldihydrolipoyllysine (R02571, EC 2.3.1.61). Catalysed by 2-oxoglutarate dehydrogenase E2 component (dihydrolipoamide succinyltransferase): GZ22_04540.
  Enzyme N6-(dihydrolipoyl)lysine => Enzyme N6-(lipoyl)lysine. Enzyme N6-(dihydrolipoyl)lysine + NAD+ <=> Enzyme N6-(lipoyl)lysine + NADH + H+ (R07618, EC 1.8.1.4). Catalysed by dihydrolipoyl dehydrogenase: GZ22_06180, GZ22_08810.
  D-Lysine <=> 6-Amino-2-oxohexanoate. D-Lysine + 2-Oxo acid <=> 6-Amino-2-oxohexanoate + D-Amino acid (R02851, EC 2.6.1.21). Catalysed by D-alanine transaminase: GZ22_04475.
  4-Trimethylammoniobutanal => 4-Trimethylammoniobutanoate. 4-Trimethylammoniobutanal + NAD+ + H2O <=> 4-Trimethylammoniobutanoate + NADH + H+ (R03283, EC 1.2.1.3). Catalysed by aldehyde dehydrogenase (NAD+): GZ22_04260, GZ22_14185.
